# Multi-process regulation > Programmed Cell Death (PCD) system > vacuole-mediated cell death

Organism: Sorghum bicolor
Source: MapMan bin assignment (PLAZA 5.0)

Multi-process regulation > Programmed Cell Death (PCD) system > vacuole-mediated cell death > cysteine proteinase (VPE) (4):
- LOC8066566 (vacuolar-processing enzyme)
- LOC8078601 (vacuolar-processing enzyme)
- LOC8078883 (vacuolar-processing enzyme beta-isozyme 1)
- LOC8083326 (vacuolar-processing enzyme beta-isozyme 1)

Multi-process regulation > Programmed Cell Death (PCD) system > vacuole-mediated cell death > metacaspase-like regulator (MCP1) (6):
- LOC110431612 (metacaspase-1-like)
- LOC8058062 (metacaspase-1)
- LOC8071511 (metacaspase-2)
- LOC8077117 (metacaspase-1)
- LOC8080459 (metacaspase-1)
- LOC8080460 (metacaspase-1)

Multi-process regulation > Programmed Cell Death (PCD) system > vacuole-mediated cell death > metacaspase-like regulator (MCP2) (6):
- LOC8064185 (uncharacterized LOC8064185)
- LOC8064187 (metacaspase-5)
- LOC8072610 (metacaspase-9)
- LOC8082396 (metacaspase-5)
- LOC8082931 (metacaspase-9)
- Sobic.009G183900

Multi-process regulation > Programmed Cell Death (PCD) system > vacuole-mediated cell death > cysteine protease (XCP) (2):
LOC8068658, LOC8071785

Identifier: 27.2.4
Parent bin: Multi-process regulation > Programmed Cell Death (PCD) system
Child terms with annotated genes: Multi-process regulation > Programmed Cell Death (PCD) system > vacuole-mediated cell death > cysteine proteinase (VPE) (4); Multi-process regulation > Programmed Cell Death (PCD) system > vacuole-mediated cell death > metacaspase-like regulator (MCP1) (6); Multi-process regulation > Programmed Cell Death (PCD) system > vacuole-mediated cell death > metacaspase-like regulator (MCP2) (6); Multi-process regulation > Programmed Cell Death (PCD) system > vacuole-mediated cell death > cysteine protease (XCP) (2)
